Coenzyme metabolism > tetrahydrofolate metabolism > p-aminobenzoate biosynthesis > aminodeoxychorismate synthase
Tripterygium wilfordii, MapMan bin assignment (PLAZA 5.0)

Identifier: 7.5.1.1
Parent bin: Coenzyme metabolism > tetrahydrofolate metabolism > p-aminobenzoate biosynthesis

Genes assigned to this bin (2):
- TWI15G0420
- TWI38G1549
